MapMan bin: RNA processing > pre-mRNA splicing > spliceosome assembly and disassembly > Intron-Lariat Spliceosome (ILS) complex > component ILP1
Species: Zea mays
Database: MapMan bin assignment (PLAZA 5.0)
Identifier: 16.2.7.3.1
Parent bin: RNA processing > pre-mRNA splicing > spliceosome assembly and disassembly > Intron-Lariat Spliceosome (ILS) complex

Genes assigned to this bin (4):
- LOC103644332 (transcriptional repressor ILP1)
- LOC103655334 (transcriptional repressor ILP1-like)
- Zm00001eb323900
- Zm00001eb381810
